MapMan bin: Carbohydrate metabolism > nucleotide sugar biosynthesis > UDP-D-glucuronic acid biosynthesis > myo-inositol oxidation pathway (MIOP) > D-glucuronic acid kinase
Species: Zea mays
Database: MapMan bin assignment (PLAZA 5.0)
Identifier: 3.13.3.2.2
Parent bin: Carbohydrate metabolism > nucleotide sugar biosynthesis > UDP-D-glucuronic acid biosynthesis > myo-inositol oxidation pathway (MIOP)

Genes assigned to this bin (1):
- LOC100216586 (uncharacterized LOC100216586)
